Glycine biosynthesis in Myxococcus llanfairpwllgwyngyllgogerychwyrndrobwllllantysiliogogogochensis

Class: Amino-acid biosynthesis. Proteins placed by automatic annotation (unreviewed entries).

Sub-pathway: glycine from L-serine
Step 1 of 1: glycine hydroxymethyltransferase (EC 2.1.2.1). Genes: glyA (FJV41_21290, A0A540WY55)
  (6R)-5,10-methylene-5,6,7,8-tetrahydrofolate + glycine + H2O = (6S)-5,6,7,8-tetrahydrofolate + L-serine [RHEA:15481]
